Amine and polyamine biosynthesis

Organism: Nelumbo nucifera
Source: Plant Reactome R-NNU-5096066; GO: amine biosynthetic process (GO:0009309)

Inferred computationally, by protein orthology, from the curated rice pathway; names of forms and residue numbers follow that pathway's proteins.

Part of: Metabolism and regulation
Contains the pathways:
- Putrescine biosynthesis I
- Putrescine biosynthesis II
- Putrescine biosynthesis III
- Spermine biosynthesis
- Spermidine biosynthesis
- Allantoin degradation

Genes (sub-pathways included) (22): NNU_00329-RA, NNU_00741-RA, NNU_02403-RA, NNU_04350-RA, NNU_04362-RA, NNU_04738-RA, NNU_05318-RA, NNU_05320-RA, NNU_07538-RA, NNU_08037-RA, NNU_10788-RA, NNU_12640-RA, NNU_16084-RA, NNU_17131-RA, NNU_18988-RA, NNU_19887-RA, NNU_20286-RA, NNU_20763-RA, NNU_23384-RA, NNU_23916-RA, NNU_24963-RA, NNU_25794-RA